Protoheme biosynthesis in Bison bison bison

Class: Porphyrin-containing compound metabolism. Proteins placed by automatic annotation (unreviewed entries).

Sub-pathway: protoheme from protoporphyrin-IX
Step 1 of 1: protoporphyrin ferrochelatase (EC 4.98.1.1). Genes: FECH (A0A6P3IF82)
  heme b + 2 H(+) = protoporphyrin IX + Fe(2+) [RHEA:22584]
